Molybdopterin biosynthesis in Streptomyces kanasensis

Class: Cofactor biosynthesis. Proteins placed by automatic annotation (unreviewed entries).

Member: molybdopterin molybdotransferase (EC 2.10.1.1). Genes: ATE80_24570 (A0A100Y247), ATE80_09700 (A0A100Y777)
  adenylyl-molybdopterin + molybdate = Mo-molybdopterin + AMP + H(+) [RHEA:35047]
Member: GTP 3',8-cyclase (EC 4.1.99.22). Genes: moaA (ATE80_19700, A0A100Y3T8)
  GTP + AH2 + S-adenosyl-L-methionine = (8S)-3',8-cyclo-7,8-dihydroguanosine 5'-triphosphate + 5'-deoxyadenosine + L-methionine + A + H(+) [RHEA:49576]
Member: cyclic pyranopterin monophosphate synthase (EC 4.6.1.17). Genes: moaC (ATE80_09695, A0A100Y779)
  (8S)-3',8-cyclo-7,8-dihydroguanosine 5'-triphosphate = cyclic pyranopterin phosphate + diphosphate [RHEA:49580]
Other members. Genes: ATE80_09690 (A0A100Y776)
